RNA processing > pre-mRNA splicing > spliceosome-associated non-snRNP MOS4-associated complex (MAC) > associated components > component Prp17
Lonicera japonica, MapMan bin assignment (PLAZA 5.0)

Identifier: 16.2.5.2.11
Parent bin: RNA processing > pre-mRNA splicing > spliceosome-associated non-snRNP MOS4-associated complex (MAC) > associated components

Genes assigned to this bin (1):
- Lj3A1052T30
